MapMan bin: Cytoskeleton organisation > microtubular network > microtubule dynamics > microtubule-stabilizing factor (WDL)
Species: Brachypodium distachyon
Database: MapMan bin assignment (PLAZA 5.0)
Identifier: 20.1.5.2
Parent bin: Cytoskeleton organisation > microtubular network > microtubule dynamics

Genes assigned to this bin (5):
LOC100829627, LOC100827305, LOC100837548, LOC100822273, LOC100841561
